# Nucleotide metabolism > pyrimidines > phosphotransfers > plastidial UMP kinase (PUMPKIN)

Organism: Lotus japonicus
Source: MapMan bin assignment (MapMan store resource 543)

Genes assigned to this bin (1):
- lotjagi4g1v0408200

Identifier: 6.2.3.2
Parent bin: Nucleotide metabolism > pyrimidines > phosphotransfers
